Organism: Wallemia hederae. Proteins placed by automatic annotation (unreviewed entries).

Sub-pathway: sulfite from sulfate
Step 1 of 3: sulfate adenylyltransferase (EC 2.7.7.4); adenylyl-sulfate kinase (EC 2.7.1.25). Genes: MET3 (E3P99_01202, A0A4T0FTU4)
  sulfate + ATP + H(+) = adenosine 5'-phosphosulfate + diphosphate [RHEA:18133]
  adenosine 5'-phosphosulfate + ATP = 3'-phosphoadenylyl sulfate + ADP + H(+) [RHEA:24152]
Step 2 of 3: adenylyl-sulfate kinase (EC 2.7.1.25). Genes: E3P99_00783 (A0A4T0FUT4)
  adenosine 5'-phosphosulfate + ATP = 3'-phosphoadenylyl sulfate + ADP + H(+) [RHEA:24152]

Pathway: hydrogen sulfide biosynthesis (sulfur metabolism) in Wallemia hederae.
